Glutathione metabolism in Mixta tenebrionis

Class: Sulfur metabolism. Proteins placed by automatic annotation (unreviewed entries).

Member: glutathione gamma-glutamate hydrolase (EC 3.4.19.13); gamma-glutamyltransferase (EC 2.3.2.2). Genes: FKM52_11830 (A0A506V8N9)
  an S-substituted glutathione + H2O = an S-substituted L-cysteinylglycine + L-glutamate [RHEA:59468]
  an N-terminal (5-L-glutamyl)-[peptide] + an alpha-amino acid = 5-L-glutamyl amino acid + an N-terminal L-alpha-aminoacyl-[peptide] [RHEA:23904]
  glutathione + H2O = L-cysteinylglycine + L-glutamate [RHEA:28807]
